Biotin biosynthesis in Desulfosarcina alkanivorans PL12

Genome GCF_009688945.1 (Thermodesulfobacteriota); 5 of 8 orthologous groups present.

- UbiE, Ubiquinone/menaquinone biosynthesis C-methylase UbiE/MenG (COG2226): DSCA_RS00535 (WP_155314591.1, 334 aa), DSCA_RS00685 (WP_155314621.1, 274 aa), DSCA_RS02880 (WP_155314993.1, 195 aa), DSCA_RS04890 (WP_155315361.1, 297 aa), DSCA_RS04910 (WP_155315365.1, 278 aa), DSCA_RS11860 (WP_155316634.1, 229 aa), DSCA_RS12775 (WP_269434674.1, 175 aa), DSCA_RS14550 (WP_155317111.1, 272 aa), DSCA_RS15390 (WP_231716502.1, 295 aa), DSCA_RS15900 (WP_167527801.1, 394 aa), DSCA_RS16800 (WP_155317522.1, 267 aa), DSCA_RS17040 (WP_155317567.1, 241 aa), DSCA_RS20630 (WP_155318224.1, 235 aa), DSCA_RS23080 (WP_155318691.1, 198 aa), DSCA_RS25300 (WP_231716277.1, 211 aa), DSCA_RS26450 (WP_155319294.1, 238 aa), DSCA_RS30125 (WP_155319943.1, 270 aa), DSCA_RS31595 (WP_155320207.1, 271 aa)
- BioF, 7-keto-8-aminopelargonate synthetase (COG0156; EC 2.3.1.47): DSCA_RS10345 (WP_155316365.1, 396 aa)
- BioA, Adenosylmethionine-8-amino-7-oxononanoate aminotransferase (COG0161; EC 2.6.1.62): DSCA_RS06320 (WP_231716395.1, 467 aa)
- BioB, Biotin synthase (COG0502; EC 2.8.1.6): DSCA_RS16450 (WP_155317458.1, 334 aa), DSCA_RS19365 (WP_197904630.1, 370 aa)
- BirA2, Biotin-protein ligase (COG0340; EC 6.3.4.15): DSCA_RS00115 (WP_155314518.1, 308 aa)
Not found in this genome: CypX (COG2124), BioW (COG1424), BioD (COG0132)
